L-ascorbate biosynthesis in Sulfidibacter corallicola

Class: Cofactor biosynthesis. Proteins placed by automatic annotation (unreviewed entries).

Other members. Genes: J3U87_16245 (A0A8A4TXD7)
